2-deoxy-D-ribose 1-phosphate degradation in Mobilitalea sibirica

Class: Carbohydrate degradation. Proteins placed by automatic annotation (unreviewed entries).

Sub-pathway: D-glyceraldehyde 3-phosphate and acetaldehyde from 2-deoxy-alpha-D-ribose 1-phosphate
Step 2 of 2: deoxyribose-phosphate aldolase (EC 4.1.2.4). Genes: deoC (I5677_06625, A0A8J7KWK1)
  2-deoxy-D-ribose 5-phosphate = D-glyceraldehyde 3-phosphate + acetaldehyde [RHEA:12821]
